Mitochondrial fatty acid beta-oxidation in Taeniopygia guttata

Class: Lipid metabolism. Proteins placed by automatic annotation (unreviewed entries).

Member: medium-chain acyl-CoA dehydrogenase (EC 1.3.8.7). Genes: RABGGTB (A0A674GAK7)
  hexanoyl-CoA + oxidized [electron-transfer flavoprotein] + H(+) = (2E)-hexenoyl-CoA + reduced [electron-transfer flavoprotein] [RHEA:43464]
  oxidized [electron-transfer flavoprotein] + hexadecanoyl-CoA + H(+) = (2E)-hexadecenoyl-CoA + reduced [electron-transfer flavoprotein] [RHEA:43448]
  tetradecanoyl-CoA + oxidized [electron-transfer flavoprotein] + H(+) = (2E)-tetradecenoyl-CoA + reduced [electron-transfer flavoprotein] [RHEA:47316]
  dodecanoyl-CoA + oxidized [electron-transfer flavoprotein] + H(+) = (2E)-dodecenoyl-CoA + reduced [electron-transfer flavoprotein] [RHEA:47296]
  a medium-chain 2,3-saturated fatty acyl-CoA + oxidized [electron-transfer flavoprotein] + H(+) = a medium-chain (2E)-enoyl-CoA + reduced [electron-transfer flavoprotein] [RHEA:14477]
  pentanoyl-CoA + oxidized [electron-transfer flavoprotein] + H(+) = (2E)-pentenoyl-CoA + reduced [electron-transfer flavoprotein] [RHEA:43456]
  decanoyl-CoA + oxidized [electron-transfer flavoprotein] + H(+) = (2E)-decenoyl-CoA + reduced [electron-transfer flavoprotein] [RHEA:48176]
  octanoyl-CoA + oxidized [electron-transfer flavoprotein] + H(+) = (2E)-octenoyl-CoA + reduced [electron-transfer flavoprotein] [RHEA:48180]
Member: long-chain-acyl-CoA dehydrogenase (EC 1.3.8.8). Genes: ACADL (A0A674GVW0)
  hexanoyl-CoA + oxidized [electron-transfer flavoprotein] + H(+) = (2E)-hexenoyl-CoA + reduced [electron-transfer flavoprotein] [RHEA:43464]
  oxidized [electron-transfer flavoprotein] + hexadecanoyl-CoA + H(+) = (2E)-hexadecenoyl-CoA + reduced [electron-transfer flavoprotein] [RHEA:43448]
  tetradecanoyl-CoA + oxidized [electron-transfer flavoprotein] + H(+) = (2E)-tetradecenoyl-CoA + reduced [electron-transfer flavoprotein] [RHEA:47316]
  dodecanoyl-CoA + oxidized [electron-transfer flavoprotein] + H(+) = (2E)-dodecenoyl-CoA + reduced [electron-transfer flavoprotein] [RHEA:47296]
  decanoyl-CoA + oxidized [electron-transfer flavoprotein] + H(+) = (2E)-decenoyl-CoA + reduced [electron-transfer flavoprotein] [RHEA:48176]
  octanoyl-CoA + oxidized [electron-transfer flavoprotein] + H(+) = (2E)-octenoyl-CoA + reduced [electron-transfer flavoprotein] [RHEA:48180]
  octadecanoyl-CoA + oxidized [electron-transfer flavoprotein] + H(+) = (2E)-octadecenoyl-CoA + reduced [electron-transfer flavoprotein] [RHEA:47240]
  a long-chain 2,3-saturated fatty acyl-CoA + oxidized [electron-transfer flavoprotein] + H(+) = a long-chain (2E)-enoyl-CoA + reduced [electron-transfer flavoprotein] [RHEA:17721]
  oxidized [electron-transfer flavoprotein] + (9Z)-octadecenoyl-CoA + H(+) = (2E,9Z)-octadecadienoyl-CoA + reduced [electron-transfer flavoprotein] [RHEA:47300]
  eicosanoyl-CoA + oxidized [electron-transfer flavoprotein] + H(+) = (2E)-eicosenoyl-CoA + reduced [electron-transfer flavoprotein] [RHEA:47236]
  (5Z)-tetradecenoyl-CoA + oxidized [electron-transfer flavoprotein] + H(+) = (2E,5Z)-tetradecadienoyl-CoA + reduced [electron-transfer flavoprotein] [RHEA:47448]
  docosanoyl-CoA + oxidized [electron-transfer flavoprotein] + H(+) = (2E)-docosenoyl-CoA + reduced [electron-transfer flavoprotein] [RHEA:47228]
  tetracosanoyl-CoA + oxidized [electron-transfer flavoprotein] + H(+) = (2E)-tetracosenoyl-CoA + reduced [electron-transfer flavoprotein] [RHEA:47232]
Member: medium-chain acyl-CoA dehydrogenase (EC 1.3.8.7). Genes: RABGGTB (H0ZJL8), LOC100229817 (H1A287), ENSTGUG00000021047.1 (A0A674GIB0)
  hexanoyl-CoA + oxidized [electron-transfer flavoprotein] + H(+) = (2E)-hexenoyl-CoA + reduced [electron-transfer flavoprotein] [RHEA:43464]
  tetradecanoyl-CoA + oxidized [electron-transfer flavoprotein] + H(+) = (2E)-tetradecenoyl-CoA + reduced [electron-transfer flavoprotein] [RHEA:47316]
  oxidized [electron-transfer flavoprotein] + hexadecanoyl-CoA + H(+) = (2E)-hexadecenoyl-CoA + reduced [electron-transfer flavoprotein] [RHEA:43448]
  dodecanoyl-CoA + oxidized [electron-transfer flavoprotein] + H(+) = (2E)-dodecenoyl-CoA + reduced [electron-transfer flavoprotein] [RHEA:47296]
  a medium-chain 2,3-saturated fatty acyl-CoA + oxidized [electron-transfer flavoprotein] + H(+) = a medium-chain (2E)-enoyl-CoA + reduced [electron-transfer flavoprotein] [RHEA:14477]
  pentanoyl-CoA + oxidized [electron-transfer flavoprotein] + H(+) = (2E)-pentenoyl-CoA + reduced [electron-transfer flavoprotein] [RHEA:43456]
  decanoyl-CoA + oxidized [electron-transfer flavoprotein] + H(+) = (2E)-decenoyl-CoA + reduced [electron-transfer flavoprotein] [RHEA:48176]
  octanoyl-CoA + oxidized [electron-transfer flavoprotein] + H(+) = (2E)-octenoyl-CoA + reduced [electron-transfer flavoprotein] [RHEA:48180]
Member: long-chain-acyl-CoA dehydrogenase (EC 1.3.8.8). Genes: ACADL (H0ZMD6)
  hexanoyl-CoA + oxidized [electron-transfer flavoprotein] + H(+) = (2E)-hexenoyl-CoA + reduced [electron-transfer flavoprotein] [RHEA:43464]
  tetradecanoyl-CoA + oxidized [electron-transfer flavoprotein] + H(+) = (2E)-tetradecenoyl-CoA + reduced [electron-transfer flavoprotein] [RHEA:47316]
  oxidized [electron-transfer flavoprotein] + hexadecanoyl-CoA + H(+) = (2E)-hexadecenoyl-CoA + reduced [electron-transfer flavoprotein] [RHEA:43448]
  dodecanoyl-CoA + oxidized [electron-transfer flavoprotein] + H(+) = (2E)-dodecenoyl-CoA + reduced [electron-transfer flavoprotein] [RHEA:47296]
  decanoyl-CoA + oxidized [electron-transfer flavoprotein] + H(+) = (2E)-decenoyl-CoA + reduced [electron-transfer flavoprotein] [RHEA:48176]
  octanoyl-CoA + oxidized [electron-transfer flavoprotein] + H(+) = (2E)-octenoyl-CoA + reduced [electron-transfer flavoprotein] [RHEA:48180]
  octadecanoyl-CoA + oxidized [electron-transfer flavoprotein] + H(+) = (2E)-octadecenoyl-CoA + reduced [electron-transfer flavoprotein] [RHEA:47240]
  eicosanoyl-CoA + oxidized [electron-transfer flavoprotein] + H(+) = (2E)-eicosenoyl-CoA + reduced [electron-transfer flavoprotein] [RHEA:47236]
  oxidized [electron-transfer flavoprotein] + (9Z)-octadecenoyl-CoA + H(+) = (2E,9Z)-octadecadienoyl-CoA + reduced [electron-transfer flavoprotein] [RHEA:47300]
  a long-chain 2,3-saturated fatty acyl-CoA + oxidized [electron-transfer flavoprotein] + H(+) = a long-chain (2E)-enoyl-CoA + reduced [electron-transfer flavoprotein] [RHEA:17721]
  (5Z)-tetradecenoyl-CoA + oxidized [electron-transfer flavoprotein] + H(+) = (2E,5Z)-tetradecadienoyl-CoA + reduced [electron-transfer flavoprotein] [RHEA:47448]
  docosanoyl-CoA + oxidized [electron-transfer flavoprotein] + H(+) = (2E)-docosenoyl-CoA + reduced [electron-transfer flavoprotein] [RHEA:47228]
  tetracosanoyl-CoA + oxidized [electron-transfer flavoprotein] + H(+) = (2E)-tetracosenoyl-CoA + reduced [electron-transfer flavoprotein] [RHEA:47232]
